# ORGLA04G0197900 targets (part 2 of 2)

Organism: Oryza glaberrima
Source: PlantRegMap

Genes with the motif in their promoter, continued:
ORGLA10G0123400, ORGLA07G0173300, EPlOGLG00000001780, EPlOGLG00000019376, EPlOGLG00000026595, EPlOGLG00000016671, EPlOGLG00000022954, ORGLA03G0317200, EPlOGLG00000027004, EPlOGLG00000030086, ORGLA01G0168500, ORGLA01G0200100, ORGLA02G0295900, EPlOGLG00000022771, EPlOGLG00000006623, ORGLA06G0038900, ORGLA10G0005500, EPlOGLG00000028727, EPlOGLG00000006462, ORGLA09G0073200, ORGLA04G0275700, EPlOGLG00000010253, EPlOGLG00000032625, EPlOGLG00000021429, EPlOGLG00000034341,
EPlOGLG00000039333, EPlOGLG00000039824, ORGLA01G0350100, EPlOGLG00000012690, EPlOGLG00000016525, ORGLA03G0083200, EPlOGLG00000012829, EPlOGLG00000011387, EPlOGLG00000040988, EPlOGLG00000040992, EPlOGLG00000037079, ORGLA04G0081600, ORGLA08G0168200, EPlOGLG00000029383, EPlOGLG00000039016, ORGLA06G0196300, EPlOGLG00000002332, EPlOGLG00000027048, EPlOGLG00000007144, EPlOGLG00000031209, ORGLA01G0111900, EPlOGLG00000000032, EPlOGLG00000016610, EPlOGLG00000040503, ORGLA01G0191700,
EPlOGLG00000031543, ORGLA02G0353500, EPlOGLG00000027631, EPlOGLG00000005753, EPlOGLG00000010741, ORGLA05G0167900, EPlOGLG00000037508, ORGLA02G0003700, EPlOGLG00000005238, ORGLA11G0116800, EPlOGLG00000028431, EPlOGLG00000018760, EPlOGLG00000027283, EPlOGLG00000036571, EPlOGLG00000012663, EPlOGLG00000005973, ORGLA08G0185700, EPlOGLG00000029007, EPlOGLG00000000742, EPlOGLG00000009278, ORGLA03G0158200, ORGLA03G0383700, EPlOGLG00000003354, EPlOGLG00000030800, ORGLA08G0176000,
ORGLA07G0015500, ORGLA06G0256400, EPlOGLG00000026434, EPlOGLG00000025309, EPlOGLG00000020287, ORGLA11G0009600, EPlOGLG00000018175, ORGLA08G0022900, ORGLA04G0111700, EPlOGLG00000006505, EPlOGLG00000014594, EPlOGLG00000025795, EPlOGLG00000002544, EPlOGLG00000029561, ORGLA08G0193500, ORGLA01G0397300, ORGLA09G0101300, EPlOGLG00000023148, EPlOGLG00000039806, EPlOGLG00000010374, ORGLA06G0093700, ORGLA02G0227800, EPlOGLG00000011815, EPlOGLG00000011250, EPlOGLG00000026614,
EPlOGLG00000017179, EPlOGLG00000022833, EPlOGLG00000034364, EPlOGLG00000025929, EPlOGLG00000024910, EPlOGLG00000027157, EPlOGLG00000017052, ORGLA01G0204500, ORGLA04G0222700, ORGLA03G0293500, EPlOGLG00000016265, ORGLA06G0208000, ORGLA12G0157600, EPlOGLG00000036667, ORGLA01G0307800, EPlOGLG00000016878, ORGLA05G0099000, EPlOGLG00000038646, EPlOGLG00000034303, ORGLA01G0385300, ORGLA11G0087800, EPlOGLG00000021738, EPlOGLG00000007198, EPlOGLG00000040847, EPlOGLG00000018678,
EPlOGLG00000013511, EPlOGLG00000028596, EPlOGLG00000026620, EPlOGLG00000008100, ORGLA07G0105500, EPlOGLG00000020246, EPlOGLG00000005504, atpF, ORGLA02G0338600, EPlOGLG00000035198, EPlOGLG00000022282, ORGLA08G0142000, ORGLA01G0333500, EPlOGLG00000018138, EPlOGLG00000027926, ORGLA01G0094500, EPlOGLG00000037456, ORGLA01G0104500, EPlOGLG00000019124, EPlOGLG00000037860, ORGLA01G0029700, EPlOGLG00000027757, EPlOGLG00000007907, ORGLA10G0004000, ORGLA09G0125300,
ORGLA03G0386700, EPlOGLG00000008464, EPlOGLG00000004927, ORGLA08G0028600, EPlOGLG00000029469, EPlOGLG00000001394, EPlOGLG00000016647, EPlOGLG00000028046, EPlOGLG00000009415, EPlOGLG00000007785, ORGLA02G0160100, EPlOGLG00000011346, EPlOGLG00000032000, EPlOGLG00000016359, ORGLA07G0173400, EPlOGLG00000040368, EPlOGLG00000024249, EPlOGLG00000005382, ORGLA06G0028600, EPlOGLG00000027883, EPlOGLG00000004154, EPlOGLG00000018522, ORGLA08G0159400, EPlOGLG00000020650, ORGLA12G0108800,
EPlOGLG00000029616, ORGLA06G0028200, ORGLA01G0304400, EPlOGLG00000016018, EPlOGLG00000026146, EPlOGLG00000040498, ORGLA01G0048400, EPlOGLG00000040831, ORGLA07G0143500, EPlOGLG00000028755, ORGLA07G0196500, EPlOGLG00000027445, EPlOGLG00000026872, ORGLA03G0370400, ORGLA03G0139200, ORGLA03G0351200, EPlOGLG00000019168, EPlOGLG00000005812, EPlOGLG00000039034, ORGLA06G0231400, EPlOGLG00000039971, EPlOGLG00000014794, EPlOGLG00000018148, ORGLA02G0032400, ORGLA03G0002700,
EPlOGLG00000022403, EPlOGLG00000017257, EPlOGLG00000017842, EPlOGLG00000008558, ORGLA07G0267600, EPlOGLG00000028789, ORGLA02G0041500, ORGLA06G0039600, EPlOGLG00000040091, EPlOGLG00000040395, EPlOGLG00000037786, EPlOGLG00000031039, EPlOGLG00000001581, EPlOGLG00000031488, ORGLA07G0137000, EPlOGLG00000017754, EPlOGLG00000022678, ORGLA09G0064200, EPlOGLG00000014942, ORGLA12G0087300, EPlOGLG00000001876, EPlOGLG00000028640, ORGLA07G0060700, EPlOGLG00000025098, EPlOGLG00000035062,
EPlOGLG00000017895, ORGLA12G0025600, EPlOGLG00000016408, EPlOGLG00000039474, ORGLA12G0005000, EPlOGLG00000016007, EPlOGLG00000028372, EPlOGLG00000029254, ORGLA12G0139400, EPlOGLG00000000073, ORGLA04G0220000, EPlOGLG00000040983, EPlOGLG00000013275, ORGLA04G0078000, EPlOGLG00000004920, ORGLA07G0073400, ORGLA03G0237800, EPlOGLG00000002535, EPlOGLG00000029233, EPlOGLG00000022974, ORGLA05G0226500, ORGLA12G0174100, EPlOGLG00000003875, ORGLA10G0127800, EPlOGLG00000027874,
EPlOGLG00000023539, EPlOGLG00000002685, EPlOGLG00000006840, EPlOGLG00000021414, ORGLA02G0326600, EPlOGLG00000009342, EPlOGLG00000019106, ORGLA11G0019100, EPlOGLG00000017626, EPlOGLG00000021718, ORGLA03G0349900, ORGLA02G0047400, EPlOGLG00000038560, EPlOGLG00000012337, EPlOGLG00000022812, EPlOGLG00000034222, EPlOGLG00000029630, EPlOGLG00000005062, EPlOGLG00000014905, ORGLA12G0119900, ORGLA08G0231300, ORGLA04G0099400, ORGLA11G0183100, ORGLA06G0182100, EPlOGLG00000003727,
ORGLA12G0167100, EPlOGLG00000004179, EPlOGLG00000009054, EPlOGLG00000027321, EPlOGLG00000028123, EPlOGLG00000002574, EPlOGLG00000032962, EPlOGLG00000021421, ORGLA12G0012000, ORGLA03G0363000, EPlOGLG00000010847, EPlOGLG00000020080, ORGLA06G0122700, EPlOGLG00000019330, ORGLA10G0109300, EPlOGLG00000027098, EPlOGLG00000008179, EPlOGLG00000024926, EPlOGLG00000020109, ORGLA09G0174800, EPlOGLG00000006598, ORGLA12G0029900, ORGLA05G0135000, EPlOGLG00000021160, ORGLA10G0039100,
EPlOGLG00000037585, EPlOGLG00000008654, ORGLA09G0046700, EPlOGLG00000002919, EPlOGLG00000021015, EPlOGLG00000037308, EPlOGLG00000023716, ORGLA08G0140200, ORGLA03G0061600, EPlOGLG00000008947, EPlOGLG00000039972, EPlOGLG00000011930, EPlOGLG00000017535, EPlOGLG00000035619, EPlOGLG00000004296, EPlOGLG00000021194, EPlOGLG00000012032, ORGLA09G0170200, ORGLA04G0182700, EPlOGLG00000004754, EPlOGLG00000021489, ORGLA05G0248200, EPlOGLG00000017419, EPlOGLG00000023474, ORGLA06G0029000,
EPlOGLG00000040094, EPlOGLG00000004336, EPlOGLG00000037878, EPlOGLG00000003285, ORGLA05G0179300, ORGLA12G0069500, ORGLA01G0189100, EPlOGLG00000036529, EPlOGLG00000036178, EPlOGLG00000003719, EPlOGLG00000004795, ORGLA02G0035100, EPlOGLG00000007515, ORGLA04G0047700, EPlOGLG00000019040, EPlOGLG00000015067, ORGLA02G0177900, EPlOGLG00000008907, EPlOGLG00000004230, EPlOGLG00000023270, ORGLA07G0082100, EPlOGLG00000022110, EPlOGLG00000028113, ORGLA06G0066800, ORGLA08G0013600,
EPlOGLG00000023755, EPlOGLG00000037595, ORGLA06G0053500, EPlOGLG00000000054, EPlOGLG00000020255, EPlOGLG00000031544, ORGLA01G0136400, ORGLA12G0122400, ORGLA03G0183900, ORGLA12G0010400, EPlOGLG00000037515, EPlOGLG00000020421, EPlOGLG00000020621, ORGLA06G0115400, ORGLA04G0202600, EPlOGLG00000002543, EPlOGLG00000040405, EPlOGLG00000038645, EPlOGLG00000015767, ORGLA02G0330200, ORGLA11G0028400, EPlOGLG00000009703, ORGLA09G0059800, ORGLA07G0145500, ORGLA02G0279100,
ORGLA04G0136400, EPlOGLG00000024684, EPlOGLG00000035576, EPlOGLG00000032997, EPlOGLG00000028184, ORGLA02G0107300, ORGLA07G0246200, EPlOGLG00000018334, EPlOGLG00000012407, EPlOGLG00000039745, ORGLA03G0191800, ORGLA01G0107800, ORGLA09G0163900, EPlOGLG00000002184, EPlOGLG00000029850, ORGLA04G0031500, EPlOGLG00000039560, EPlOGLG00000026374, ORGLA03G0035900, EPlOGLG00000011796, EPlOGLG00000034690, ORGLA03G0166200, EPlOGLG00000037774, ORGLA03G0184000, EPlOGLG00000026641,
EPlOGLG00000002587, ORGLA12G0035800, ORGLA01G0097200, EPlOGLG00000015768, ORGLA07G0007200, ORGLA11G0131700, EPlOGLG00000002564, EPlOGLG00000030775, EPlOGLG00000014325, EPlOGLG00000005624, EPlOGLG00000011324, EPlOGLG00000021586, EPlOGLG00000036100, EPlOGLG00000010198, EPlOGLG00000006192, EPlOGLG00000024436, ORGLA02G0176200, EPlOGLG00000033172, EPlOGLG00000008098, ORGLA03G0206000, EPlOGLG00000007067, ORGLA01G0069300, EPlOGLG00000012193, EPlOGLG00000009145, EPlOGLG00000001073,
ORGLA01G0208100, ORGLA01G0073300, EPlOGLG00000028292, EPlOGLG00000034618, EPlOGLG00000005875, EPlOGLG00000037146, EPlOGLG00000040307, ORGLA01G0341800, ORGLA08G0021200, EPlOGLG00000035296, EPlOGLG00000030766, EPlOGLG00000010458, EPlOGLG00000016935, EPlOGLG00000021491, ORGLA07G0107800, EPlOGLG00000017476, EPlOGLG00000016130, ORGLA01G0191900, EPlOGLG00000019314, ORGLA10G0134500, EPlOGLG00000034826, EPlOGLG00000039910, EPlOGLG00000021387, EPlOGLG00000010297, EPlOGLG00000014755,
EPlOGLG00000034316, EPlOGLG00000036927, EPlOGLG00000038096, EPlOGLG00000030125, ORGLA12G0162900, EPlOGLG00000006043, EPlOGLG00000014462, ORGLA10G0023100, EPlOGLG00000026448, ORGLA05G0231100, ORGLA06G0136700, EPlOGLG00000028403, EPlOGLG00000026884, ORGLA08G0017500, ORGLA11G0182400, EPlOGLG00000005147, EPlOGLG00000033324, EPlOGLG00000037197, EPlOGLG00000003724, EPlOGLG00000018433, ORGLA08G0018700, ORGLA02G0352900, EPlOGLG00000029528, EPlOGLG00000030382, EPlOGLG00000026107,
EPlOGLG00000004221, EPlOGLG00000032093, EPlOGLG00000017186, ORGLA07G0052800, EPlOGLG00000011955, EPlOGLG00000005752, EPlOGLG00000031084, EPlOGLG00000025099, EPlOGLG00000024787, ORGLA03G0145600, EPlOGLG00000000989, EPlOGLG00000033120, EPlOGLG00000017589, ORGLA02G0160600, ORGLA03G0231600, EPlOGLG00000001936, ORGLA04G0232700, EPlOGLG00000011568, EPlOGLG00000035060, EPlOGLG00000040373, EPlOGLG00000026521, EPlOGLG00000018829, ORGLA04G0014400, EPlOGLG00000032960, ORGLA11G0064700,
ORGLA03G0080400, EPlOGLG00000026663, EPlOGLG00000010895, ORGLA05G0239400, EPlOGLG00000004682, EPlOGLG00000039593, ORGLA10G0078500, EPlOGLG00000001721, EPlOGLG00000008091, ORGLA06G0128700, ORGLA08G0171100, EPlOGLG00000006425, EPlOGLG00000017977, EPlOGLG00000002197, EPlOGLG00000037979, EPlOGLG00000014272, EPlOGLG00000014723, EPlOGLG00000006240, EPlOGLG00000014248, ORGLA05G0222300, EPlOGLG00000036876, EPlOGLG00000013208, EPlOGLG00000017263, ORGLA01G0385500, ORGLA08G0025600,
EPlOGLG00000028791, ORGLA12G0114400, ORGLA11G0023200, ORGLA11G0103900, EPlOGLG00000033946, EPlOGLG00000024806, ORGLA02G0245600, EPlOGLG00000031277, EPlOGLG00000006331, EPlOGLG00000009581, EPlOGLG00000020704, EPlOGLG00000024879, ORGLA03G0143300, ORGLA01G0096600, ORGLA03G0301500, EPlOGLG00000038244, EPlOGLG00000014410, ORGLA01G0027100, ORGLA09G0115500, ORGLA09G0103600, EPlOGLG00000025643, ORGLA05G0151000, ORGLA07G0255200, EPlOGLG00000002833, ORGLA12G0067300,
ORGLA02G0119600, EPlOGLG00000022881, EPlOGLG00000040440, ORGLA07G0169300, ORGLA02G0007900, EPlOGLG00000020915, EPlOGLG00000016711, EPlOGLG00000009918, EPlOGLG00000023687, EPlOGLG00000036068, ORGLA01G0371700, EPlOGLG00000028126, EPlOGLG00000015710, EPlOGLG00000030303, ORGLA02G0065900, EPlOGLG00000037705, EPlOGLG00000033244, ORGLA03G0159000, ORGLA07G0065600, EPlOGLG00000015780, EPlOGLG00000025101, EPlOGLG00000001085, EPlOGLG00000006042, EPlOGLG00000016204, EPlOGLG00000011181,
ORGLA11G0127600, ORGLA10G0081100, ORGLA09G0170500, ORGLA04G0124400, ORGLA06G0000500, EPlOGLG00000002422, EPlOGLG00000032251, EPlOGLG00000027217, ORGLA04G0104800, EPlOGLG00000007938, EPlOGLG00000023807, EPlOGLG00000018411, ORGLA04G0101900, ORGLA04G0064700, EPlOGLG00000036360, ORGLA07G0123300, EPlOGLG00000029606, ORGLA08G0112000, ORGLA01G0020100, EPlOGLG00000018055, EPlOGLG00000017181, ORGLA02G0339200, ORGLA03G0097700, EPlOGLG00000004908, EPlOGLG00000026255,
ORGLA02G0099500, EPlOGLG00000012732, ORGLA02G0305600, ORGLA04G0280200, ORGLA01G0057900, EPlOGLG00000029351, EPlOGLG00000035738, EPlOGLG00000018220, EPlOGLG00000017588, EPlOGLG00000005590, ORGLA03G0346800, ORGLA05G0086700, EPlOGLG00000039628, ORGLA09G0183400, EPlOGLG00000030796, EPlOGLG00000024168, ORGLA02G0119300, EPlOGLG00000001247, ORGLA01G0185600, ORGLA07G0086700, EPlOGLG00000007023, ORGLA08G0048400, ORGLA11G0212000, EPlOGLG00000001346, EPlOGLG00000011819,
ORGLA04G0094100, ORGLA02G0126300, EPlOGLG00000036274, ORGLA03G0305100, EPlOGLG00000011002, ORGLA03G0243700, EPlOGLG00000004285, EPlOGLG00000038652, ORGLA04G0140400, EPlOGLG00000008077, EPlOGLG00000036356, EPlOGLG00000021582, ORGLA01G0140900, EPlOGLG00000026798, EPlOGLG00000010037, EPlOGLG00000012907, ORGLA08G0195300, EPlOGLG00000013948, EPlOGLG00000019824, ORGLA05G0018100, ORGLA04G0251800, EPlOGLG00000040537, EPlOGLG00000035340, EPlOGLG00000012175, EPlOGLG00000007580,
EPlOGLG00000030897, ORGLA03G0334400, ORGLA12G0001000, EPlOGLG00000033445, ORGLA02G0310900, EPlOGLG00000028466, ORGLA07G0066700, ORGLA05G0246700, EPlOGLG00000006067, ORGLA08G0118000, EPlOGLG00000008440, ORGLA10G0020700, ORGLA04G0117700, ORGLA03G0205500, ORGLA02G0126400, EPlOGLG00000036290, EPlOGLG00000023816, EPlOGLG00000037496, ORGLA05G0010200, ORGLA05G0205000, EPlOGLG00000024624, EPlOGLG00000021996, ORGLA06G0156600, ORGLA07G0095900, ORGLA08G0107300,
ORGLA09G0175100, ORGLA01G0346500, EPlOGLG00000035775, ORGLA09G0010500, ORGLA05G0186700, ORGLA04G0254600, EPlOGLG00000012954, EPlOGLG00000004566, EPlOGLG00000015035, EPlOGLG00000032136, EPlOGLG00000037787, EPlOGLG00000001009, ORGLA07G0195800, EPlOGLG00000008832, EPlOGLG00000006216, EPlOGLG00000009712, EPlOGLG00000033706, EPlOGLG00000010511, EPlOGLG00000032753, EPlOGLG00000020252, EPlOGLG00000020151, EPlOGLG00000010666, EPlOGLG00000020191, ORGLA01G0125200, ORGLA03G0083000,
ORGLA11G0157300, ORGLA09G0044100, ORGLA06G0250400, ORGLA07G0143000, EPlOGLG00000015187, ORGLA07G0065300, EPlOGLG00000031279, EPlOGLG00000001285, EPlOGLG00000018949, ORGLA03G0078200, EPlOGLG00000006322, ORGLA04G0260700, ORGLA03G0078700, EPlOGLG00000038338, ORGLA09G0047000, ORGLA12G0130500, EPlOGLG00000010622, EPlOGLG00000039931, EPlOGLG00000014468, ORGLA11G0162900, ORGLA07G0067200, EPlOGLG00000000974, EPlOGLG00000012109, ORGLA04G0003800, ORGLA06G0017300,
ORGLA03G0073600, ORGLA01G0303000, EPlOGLG00000020919, EPlOGLG00000012648, ORGLA11G0125200, ORGLA03G0058700, ORGLA02G0334500, EPlOGLG00000003174, ORGLA03G0009200, ORGLA11G0014400, ORGLA05G0151900, EPlOGLG00000030031, EPlOGLG00000019508, EPlOGLG00000014181, EPlOGLG00000028658, ORGLA06G0089800, EPlOGLG00000012484, EPlOGLG00000013052, ORGLA03G0321000, EPlOGLG00000017513, EPlOGLG00000013009, EPlOGLG00000006063, ORGLA08G0022800, EPlOGLG00000019930, ORGLA01G0360900,
EPlOGLG00000022585, EPlOGLG00000027852, EPlOGLG00000012204, EPlOGLG00000022901, EPlOGLG00000005534, EPlOGLG00000028810, EPlOGLG00000021492, ORGLA08G0217700, EPlOGLG00000009571, EPlOGLG00000011745, EPlOGLG00000037608, ORGLA01G0116600, ORGLA11G0183400, ORGLA03G0018100, EPlOGLG00000030115, EPlOGLG00000034351, ORGLA12G0034600, EPlOGLG00000038268, EPlOGLG00000040013, EPlOGLG00000023705, ORGLA01G0396300, EPlOGLG00000001579, ORGLA01G0011200, EPlOGLG00000040957, EPlOGLG00000017055,
EPlOGLG00000004738, EPlOGLG00000035680, EPlOGLG00000010794, ORGLA06G0282600, ORGLA05G0079700, ORGLA05G0036600, EPlOGLG00000010659, EPlOGLG00000007430, EPlOGLG00000004812, ORGLA05G0059600, EPlOGLG00000005106, ORGLA10G0108400, ORGLA02G0305300, EPlOGLG00000027833, EPlOGLG00000012536, EPlOGLG00000037037, EPlOGLG00000033085, EPlOGLG00000026237, EPlOGLG00000028592, ORGLA02G0146400, EPlOGLG00000016648, EPlOGLG00000026796, EPlOGLG00000019672, ORGLA01G0185900, EPlOGLG00000026906,
EPlOGLG00000019878, EPlOGLG00000034704, EPlOGLG00000032398, ORGLA11G0177200, ORGLA03G0041700, EPlOGLG00000012661, EPlOGLG00000020331, EPlOGLG00000005915, ORGLA10G0001100, ORGLA01G0395200, ORGLA03G0241900, ORGLA02G0232500, ORGLA10G0008400, EPlOGLG00000015696, EPlOGLG00000000156, EPlOGLG00000020253, ORGLA02G0066000, ORGLA04G0067200, EPlOGLG00000012081, ORGLA03G0383300, ORGLA05G0160200, ORGLA02G0072000, EPlOGLG00000039970, ORGLA04G0193800, EPlOGLG00000005241,
ORGLA05G0083200, EPlOGLG00000016676, ORGLA03G0407400, EPlOGLG00000016753, EPlOGLG00000033826, ORGLA12G0055200, EPlOGLG00000021443
